Organism: Acromyrmex insinuator. Proteins placed by automatic annotation (unreviewed entries).

Other members. Genes: Hmt2_1 (G6Z75_0008880, A0A836EVY9), Hmt1 (G6Z75_0008877, A0A836EW28), Hmt2_0 (G6Z75_0008873, A0A836JA83)

Pathway: L-methionine biosynthesis via de novo pathway (amino-acid biosynthesis) in Acromyrmex insinuator.
